Allantoin degradation

Organism: Cicer arietinum
Source: Plant Reactome R-CAR-1119502; GO: allantoin catabolic process (GO:0000256)

Inferred computationally, by protein orthology, from the curated rice pathway; names of forms and residue numbers follow that pathway's proteins.

Part of: Amine and polyamine biosynthesis

Steps in order:

(1) Conversion of allantoin to allantoate
Inputs: H2O + allantoin [endoplasmic reticulum lumen]
Outputs: allantoate [endoplasmic reticulum lumen]
Catalyst: Ca_00279 [endoplasmic reticulum lumen], allantoinase activity (EC 3.5.2.5)
Where:
  allantoate = allantoic acid
Followed by: step 2

(2) Conversion of allantoate to ureidoglycine
Inputs: H2O + allantoate [endoplasmic reticulum lumen]
Outputs: S-ureidoglycine [endoplasmic reticulum lumen] + CO2 [endoplasmic reticulum lumen] + NH4+ [endoplasmic reticulum lumen]
Catalyst: Ca_17373 [endoplasmic reticulum lumen], allantoate deiminase activity (EC 3.5.3.9)
Where:
  S-ureidoglycine = (S)-2-ureidoglycine zwitterion
Followed by: step 3

(3) Conversion of ureidoglycine to ureidoglycolate
Inputs: S-ureidoglycine [endoplasmic reticulum lumen] + H2O
Outputs: S-(-)-Ureidoglycolate [endoplasmic reticulum lumen] + NH4+ [endoplasmic reticulum lumen]
Catalyst: Ca_12795 [endoplasmic reticulum lumen], ureidoglycine aminohydrolase activity (EC 3.5.3.26)
Where:
  S-(-)-Ureidoglycolate = (-)-ureidoglycolic acid
Followed by: step 4

(4) Conversion of ureidoglycolate to glyoxylate
Inputs: H2O + S-(-)-Ureidoglycolate [endoplasmic reticulum lumen]
Outputs: glyoxylate [endoplasmic reticulum lumen] + CO2 [endoplasmic reticulum lumen] + NH4+ [endoplasmic reticulum lumen]
Catalyst: Ca_12098 [endoplasmic reticulum lumen], ureidoglycolate hydrolase activity (EC 3.5.1.116)
Where:
  glyoxylate = glyoxylic acid
Followed by: step 5

(5) Conversion of glyoxylate to 2-hydroxy-3-oxopropanoic acid
Inputs: glyoxylate
Outputs: 2-hydroxy-3-oxopropanoic acid + CO2
Compartment: plastid stroma
Catalyst: Homologues of tartronate-semialdehyde synthase, tartronate-semialdehyde synthase activity (EC 4.1.1.47)
Where:
  Homologues of tartronate-semialdehyde synthase = any of Ca_00147, Ca_09395, Ca_00374, Ca_00148

Genes (8): Ca_00147, Ca_00148, Ca_00279, Ca_00374, Ca_09395, Ca_12098, Ca_12795, Ca_17373